Organism: Nocardiopsis gilva YIM 90087. Proteins placed by automatic annotation (unreviewed entries).

Sub-pathway: pyridoxine 5'-phosphate from D-erythrose 4-phosphate
Step 3 of 5: phosphoserine transaminase (EC 2.6.1.52). Genes: serC (CDO52_05205, A0A223S2B3)
  4-(phosphooxy)-L-threonine + 2-oxoglutarate = (R)-3-hydroxy-2-oxo-4-phosphooxybutanoate + L-glutamate [RHEA:16573]
  O-phospho-L-serine + 2-oxoglutarate = 3-phosphooxypyruvate + L-glutamate [RHEA:14329]

Pathway: pyridoxine 5'-phosphate biosynthesis (cofactor biosynthesis) in Nocardiopsis gilva YIM 90087.
